Wnt signaling pathway - Gadus morhua (Atlantic cod)
KEGG pathway gmh04310
Organism: Gadus morhua (Atlantic cod) (Eukaryotes > Animals > Fishes > other Teleostei)
Genes are placed on KEGG's reference pathway by orthology. The organism may not use every step.
Class: Environmental Information Processing > Signal transduction

Interactions and regulation (reference wiring, genes placed by orthology):
  Key: -> activation, -| inhibition, => induced expression, =| repressed expression, --- binding, -+- dissociation, ..> indirect effect, -/- lost interaction, ... state change.
  rspo1/rspo2 is linked to lgr4/lgr6/115542877 [LGR5] (relation type not given)
  rspo1/rspo2 -| znrf3
  znrf3 -| fzd2 group (fzd2, fzd3a, fzd4, fzd8a, fzd6, fzd7b, fzd1, fzd10, fzd9b, 115559049 [FZD3], 115538696 [FZD5_8], 115548773 [FZD5_8], 115561726 [FZD1_7])
  porcn/115547855 [PORCN] -> wnt4 group (wnt4, wnt4b, wnt6b, wnt7bb, wnt9b, wnt9a, wnt10a, wnt10b, wnt11, wnt16, wnt1, 115547082 [WNT5])
  wnt4 group -> fzd2 group; lrp6/lrp5
  lrp6/lrp5 --- fzd2 group
  dand5 -| wnt4 group
  notum2/notum1a -| wnt4 group
  serpinf1 -| lrp6/lrp5
  sfrp1 group (sfrp1, sfrp2l, sfrp2, frzb) -| wnt4 group; fzd2 group
  prkacaa group (prkacaa, prkacab, prkacbb, prkacba) --- psen1
  prkacaa group -| gsk3ba/115535690 [GSK3B]
  gsk3ba/115535690 [GSK3B] --- gbp
  csnk1a1 --- axin2
  axin2 --- csnk1e; gsk3ba/115535690 [GSK3B]; apc
  map3k7/115543901 [MAP3K7] phosphorylates nlk1
  nlk1 -| tcf7/tcf7l2/lef1 (phosphorylation)
  tcf7/tcf7l2/lef1 => myca; ccnd1/ccnd3/115550761 [CCND1]; ppardb
  ruvbl1 --- tcf7/tcf7l2/lef1
  smad10a/smad4a -> tcf7/tcf7l2/lef1
  crebbpa --- tcf7/tcf7l2/lef1
  wif1 -| wnt4 group
  bambia -> lrp6/lrp5; fzd2 group (binding/association)
  tp53 ..> siah1
  siah1 --- cacybp
  cacybp --- skp1
  skp1 --- tbl1x group (tbl1x, tbl1xr1b, tbl1xr1a, 115533489 [TBL1])
  tbl1x group --- apc
  apc --- skp1
  115552027 [FBXW1_11] --- skp1
  sox17 -| tcf7/tcf7l2/lef1
  ctbp1l/115531246 [CTBP]/115559772 [CTBP] -| tcf7/tcf7l2/lef1
  tle4 -| tcf7/tcf7l2/lef1
  ctnnd2a/ctnnd2b -| tcf7/tcf7l2/lef1
  prickle1b group (prickle1b, prickle3, prickle1a, prickle2b, 115545539 [PRICKLE]) --- vangl1/vangl2
  rhoab group (rhoab, 115553663 [RHOA], 115555749 [RHOA], 115557462 [RHOA]) ..> mapk8a
  rhoab group -+- daam1b/daam2
  rhoab group -> rock2a/115534124 [ROCK2]
  wnt11 -> fzd2 group
  fzd2 group --- gpc4; ror1/ror2; ryk
  rac1 group (rac1, rac1b, rac2, rac3b) -> mapk8a
  115547082 [WNT5] -> fzd2 group
  fzd2 group ..> plcb3 group (plcb3, plcb4b, plcb1l, plcb2, plcb1)
  plcb3 group is linked to camk2g1/115540711 [CAMK2]/115546047 [CAMK2], 115553764 [PPP3C]/115559722 [PPP3R] and prkcab group (prkcab, prkcb, prkcg, 115540371 [PRKCB]) via Calcium cation
  115553764 [PPP3C]/115559722 [PPP3R] dephosphorylates nfatc1 group (nfatc1, nfatc2a, nfatc3a, nfatc4, 115556810 [NFATC2])

Genes:
  porcn (115543359): O-palmitoleoyl transferase [K00181; EC 2.3.1.250]
  115547855: O-palmitoleoyl transferase [K00181; EC 2.3.1.250]
  wnt4 (115550486): wingless-type MMTV integration site family, member 4 [K00408]
  wnt4b (115553972): wingless-type MMTV integration site family, member 4 [K00408]
  115547082: wingless-type MMTV integration site family, member 5 [K00444]
  wnt6b (115533647): wingless-type MMTV integration site family, member 6 [K00445]
  wnt7bb (115551273): protein Wnt-7b isoform X1 [K00572]
  wnt9b (115529346): wingless-type MMTV integration site family, member 9 [K01064]
  wnt9a (115548426): wingless-type MMTV integration site family, member 9 [K01064]
  wnt10a (115533692): wingless-type MMTV integration site family, member 10 [K01357]
  wnt10b (115545351): wingless-type MMTV integration site family, member 10 [K01357]
  wnt11 (115547808): wingless-type MMTV integration site family, member 11 [K01384]
  wnt16 (115542467): wingless-type MMTV integration site family, member 16 [K01558]
  dand5 (115540272): cerberus 1 [K01645]
  wif1 (115543130): WNT inhibitory factor 1 [K01691]
  apc (115532037): adenomatosis polyposis coli protein [K02085]
  sfrp1 (115554527): secreted frizzled-related protein 1 [K02166]
  sfrp2l (115528884): secreted frizzled-related protein 2 [K02176]
  sfrp2 (115540660): secreted frizzled-related protein 2 [K02176]
  fzd2 (115534308): (RefSeq) frizzled-2 [K02235]
  fzd3a (115533928): (RefSeq) frizzled-3 isoform X1 [K02329]
  115559049: frizzled-3-like [K02329]
  fzd4 (115561514): (RefSeq) frizzled-4 [K02354]
  fzd8a (115537501): (RefSeq) frizzled-8 [K02375]
  115538696: frizzled-5-like [K02375]
  115548773: frizzled-8-like [K02375]
  fzd6 (115553659): (RefSeq) frizzled-6 [K02376]
  fzd7b (115546820): (RefSeq) frizzled-7 [K02432]
  fzd1 (115554323): frizzled-1-like [K02432]
  115561726: frizzled-7-A-like [K02432]
  tcf7 (115546617): transcription factor 7 [K02620]
  prkcab (115530685): protein kinase C alpha type isoform X1 [K02677; EC 2.7.11.13]
  fzd10 (115545059): (RefSeq) frizzled-10 [K02842]
  fzd9b (115561780): (RefSeq) frizzled-9 [K02842]
  lrp6 (115541413): (RefSeq) low-density lipoprotein receptor-related protein 6 [K03068]
  lrp5 (115551009): (RefSeq) low-density lipoprotein receptor-related protein 5 [K03068]
  gsk3ba (115532859): glycogen synthase kinase 3 beta [K03083; EC 2.7.11.26]
  115535690: glycogen synthase kinase 3 beta [K03083; EC 2.7.11.26]
  skp1 (115546630): (RefSeq) S-phase kinase-associated protein 1 [K03094]
  gbp (115545128): frequently rearranged in advanced T-cell lymphomas 2 [K03096]
  115542434: casein kinase II subunit alpha isoform X1 [K03097; EC 2.7.11.1]
  csnk2b (115535910): casein kinase II subunit beta [K03115]
  wnt1 (115551779): wingless-type MMTV integration site family, member 1 [K03209]
  115535543: naked cuticle [K03213]
  nkd2b (115554444): naked cuticle [K03213]
  nkd1 (115558930): naked cuticle [K03213]
  senp2 (115543790): sentrin-specific protease 2-like isoform X1 [K03345; EC 3.4.22.68]
  115552027: F-box and WD-40 domain protein 1/11 [K03362]
  rbx1 (115531294): E3 ubiquitin-protein ligase RBX1 [K03868; EC 2.3.2.32]
  115542877: leucine-rich repeat-containing G-protein coupled receptor 5A-like [K04308]
  lgr4 (115558650): (RefSeq) leucine-rich repeat-containing G-protein coupled receptor 4 [K04309]
  prkacaa (115530003): cAMP-dependent protein kinase catalytic subunit alpha isoform X1 [K04345; EC 2.7.11.11]
  prkacab (115540768): cAMP-dependent protein kinase catalytic subunit alpha-like isoform X1 [K04345; EC 2.7.11.11]
  prkacbb (115548285): cAMP-dependent protein kinase catalytic subunit beta isoform X1 [K04345; EC 2.7.11.11]
  prkacba (115555588): (RefSeq) cAMP-dependent protein kinase catalytic subunit beta isoform X1 [K04345; EC 2.7.11.11]
  115553764: serine/threonine-protein phosphatase 2B catalytic subunit gamma isoform-like isoform X1 [K04348; EC 3.1.3.16]
  myca (115537135): (RefSeq) LOW QUALITY PROTEIN: myc proto-oncogene protein [K04377]
  axin2 (115560338): axin-2-like [K04385]
  rac1 (115530820): (RefSeq) ras-related C3 botulinum toxin substrate 1 [K04392]
  rac1b (115558590): ras-related C3 botulinum toxin substrate 1-like [K04392]
  map3k7 (115534484): mitogen-activated protein kinase kinase kinase 7 [K04427; EC 2.7.11.25]
  115543901: mitogen-activated protein kinase kinase kinase 7 [K04427; EC 2.7.11.25]
  mapk8a (115559531): mitogen-activated protein kinase 8-like isoform X1 [K04440; EC 2.7.11.24]
  nfatc1 (115536055): nuclear factor of activated T-cells, cytoplasmic 1 [K04446]
  nfatc1 (115554503): nuclear factor of activated T-cells, cytoplasmic 1 [K04446]
  tp53 (115529448): tumor protein p53 [K04451]
  nlk1 (115531530): nemo like kinase [K04468; EC 2.7.11.24]
  tcf7l2 (115531013): transcription factor 7-like 2 [K04491]
  lef1 (115540168): lymphoid enhancer-binding factor 1 [K04492]
  ctnnbip1 (115554160): beta-catenin-interacting protein 1 (inhibitor of beta-catenin and Tcf-4) [K04493]
  chd8 (115549485): chromodomain helicase DNA binding protein 8 [K04494; EC 5.6.2.-]
  sox17 (115537141): transcription factor SOX17 (SOX group F) [K04495]
  115531246: LOW QUALITY PROTEIN: uncharacterized protein LOC115531246 [K04496; EC 1.1.1.428]
  ctbp1l (115552558): C-terminal-binding protein 1-like isoform X1 [K04496; EC 1.1.1.428]
  115559772: LOW QUALITY PROTEIN: uncharacterized protein LOC115559772 [K04496; EC 1.1.1.428]
  tle4 (115545874): LOW QUALITY PROTEIN: transducin-like enhancer protein 4 [K04497]
  crebbpa (115540341): CREB-binding protein-like isoform X1 [K04498; EC 2.3.1.48]
  ruvbl1 (115557513): RuvB-like protein 1 [K04499; EC 5.6.2.4]
  smad10a (115545114): mothers against decapentaplegic homolog 4 [K04501]
  smad4a (115545596): mothers against decapentaplegic homolog 4 [K04501]
  115550761: G1/S-specific cyclin-D1 [K04503]
  ccnd1 (115559189): G1/S-specific cyclin-D1 [K04503]
  ppardb (115540644): peroxisome proliferator-activated receptor delta [K04504]
  psen1 (115544070): presenilin-1-like [K04505; EC 3.4.23.-]
  siah1 (115550858): E3 ubiquitin-protein ligase SIAH1 [K04506; EC 2.3.2.27]
  cacybp (115549139): calcyclin binding protein [K04507]
  115533489: transducin (beta)-like 1 [K04508]
  tbl1x (115533727): transducin (beta)-like 1 [K04508]
  tbl1xr1b (115548767): transducin (beta)-like 1 [K04508]
  tbl1xr1a (115555994): transducin (beta)-like 1 [K04508]
  vangl1 (115533492): vang-like [K04510]
  vangl2 (115548553): vang-like [K04510]
  prickle1b (115532002): prickle [K04511]
  115545539: prickle [K04511]
  prickle3 (115550202): prickle [K04511]
  prickle1a (115550314): prickle [K04511]
  prickle2b (115557380): prickle [K04511]
  daam1b (115534003): dishevelled associated activator of morphogenesis [K04512]
  daam2 (115543680): dishevelled associated activator of morphogenesis [K04512]
  rhoab (115531057): transforming protein RhoA-like [K04513]
  115553663: rho-related GTP-binding protein RhoA-D [K04513]
  115555749: rho-related GTP-binding protein RhoA-C [K04513]
  115557462: rho-related GTP-binding protein RhoA-B [K04513]
  camk2g1 (115530649): calcium/calmodulin-dependent protein kinase type II subunit gamma isoform X1 [K04515; EC 2.7.11.17]
  115540711: calcium/calmodulin-dependent protein kinase type II delta 2 chain isoform X1 [K04515; EC 2.7.11.17]
  115546047: LOW QUALITY PROTEIN: calcium/calmodulin-dependent protein kinase type II subunit beta-like [K04515; EC 2.7.11.17]
  celsr1a (115532593): (RefSeq) LOW QUALITY PROTEIN: cadherin EGF LAG seven-pass G-type receptor 1 [K04600]
  115550317: cadherin EGF LAG seven-pass G-type receptor 1-like [K04600]
  celsr2 (115557426): (RefSeq) cadherin EGF LAG seven-pass G-type receptor 2 isoform X1 [K04601]
  celsr3 (115535635): (RefSeq) cadherin EGF LAG seven-pass G-type receptor 3 isoform X1 [K04602]
  ror1 (115555218): receptor tyrosine kinase-like orphan receptor 1 [K05122; EC 2.7.10.1]
  ror2 (115541814): receptor tyrosine kinase-like orphan receptor 2 [K05123; EC 2.7.10.1]
  ryk (115555872): RYK receptor-like tyrosine kinase [K05128; EC 2.7.10.1]
  plcb3 (115530019): (RefSeq) 1-phosphatidylinositol 4,5-bisphosphate phosphodiesterase beta-3 [K05858; EC 3.1.4.11]
  plcb4b (115534513): (RefSeq) 1-phosphatidylinositol 4,5-bisphosphate phosphodiesterase beta-4 isoform X1 [K05858; EC 3.1.4.11]
  plcb1l (115534861): (RefSeq) 1-phosphatidylinositol 4,5-bisphosphate phosphodiesterase beta-1 [K05858; EC 3.1.4.11]
  plcb2 (115544368): (RefSeq) 1-phosphatidylinositol 4,5-bisphosphate phosphodiesterase beta-2 [K05858; EC 3.1.4.11]
  plcb1 (115560027): 1-phosphatidylinositol 4,5-bisphosphate phosphodiesterase beta-1-like [K05858; EC 3.1.4.11]
  115559722: calcineurin subunit B type 1 [K06268]
  rac2 (115532154): Ras-related C3 botulinum toxin substrate 2 [K07860]
  rac3b (115531392): Ras-related C3 botulinum toxin substrate 3 [K07861]
  gpc4 (115552050): glypican 4 [K08110]
  lgr6 (115543462): (RefSeq) leucine-rich repeat-containing G-protein coupled receptor 6 [K08399]
  csnk1a1 (115551991): casein kinase 1, alpha [K08957; EC 2.7.11.1]
  csnk1e (115561318): casein kinase 1, epsilon [K08960; EC 2.7.11.1]
  ccnd3 (115557453): G1/S-specific cyclin-D3 [K10152]
  bambia (115537485): BMP and activin membrane-bound inhibitor [K10162]
  sirt1 (115560111): NAD-dependent protein deacetylase sirtuin 1 [K11411; EC 2.3.1.286]
  znrf3 (115545404): E3 ubiquitin-protein ligase ZNRF3 [K16273; EC 2.3.2.27]
  nfatc2a (115544318): nuclear factor of activated T-cells, cytoplasmic 2 [K17332]
  115556810: nuclear factor of activated T-cells, cytoplasmic 2 [K17332]
  nfatc3a (115558319): nuclear factor of activated T-cells, cytoplasmic 3-like isoform X1 [K17333]
  nfatc4 (115549324): nuclear factor of activated T-cells, cytoplasmic 4 [K17334]
  115534124: Rho-associated protein kinase 2 [K17388; EC 2.7.11.39]
  rock2a (115544429): Rho-associated protein kinase 2 [K17388; EC 2.7.11.39]
  rspo1 (115545997): R-spondin 1 [K19471]
  serpinf1 (115547509): LOW QUALITY PROTEIN: pigment epithelium-derived factor-like [K19614]
  invs (115553503): inversin [K19626]
  115540371: classical protein kinase C beta type [K19662; EC 2.7.11.13]
  prkcb (115559555): classical protein kinase C beta type [K19662; EC 2.7.11.13]
  prkcg (115554156): classical protein kinase C gamma type [K19663; EC 2.7.11.13]
  notum2 (115541131): O-palmitoleoyl-L-serine hydrolase [K19882; EC 3.1.1.98]
  notum1a (115557812): O-palmitoleoyl-L-serine hydrolase [K19882; EC 3.1.1.98]
  ankrd6b (115534150): ankyrin repeat domain-containing protein 6 [K21435]
  ankrd6a (115543725): ankyrin repeat domain-containing protein 6 [K21435]
  ccn4a (115535369): (RefSeq) WNT1-inducible-signaling pathway protein 1 isoform X1 [K22471]
  rspo2 (115554613): R-spondin 2 [K23097]
  cby1 (115531097): protein chibby 1 [K23402]
  ltc4s (115552274): protein chibby 1 [K23402]
  ctnnd2a (115537548): catenin delta-2 [K23491]
  ctnnd2b (115549169): catenin delta-2 [K23491]
  smad3a (115558752): mothers against decapentaplegic homolog 3 [K23605]
  frzb (115533126): secreted frizzled-related protein 3 [K25481]
  ccdc88c (115543401): protein Daple [K25811]
  lzts2 (115531241): leucine zipper putative tumor suppressor 2 [K26471]
  lzts2a (115559660): leucine zipper putative tumor suppressor 2 [K26471]
